Valine, leucine, and isoleucine metabolism in Proteiniphilum acetatigenes DSM 18083
Subsystem of AGORA2 Proteiniphilum acetatigenes DSM 18083, a genome-scale metabolic model of Proteiniphilum acetatigenes DSM 18083, version 2.01. It holds 21 reactions and 11 genes.
Reactions are grouped by the subsystem they have in other AGORA2 strains.

1. (R)-2,3-Dihydroxy-3-methylpentanoate:NADP+ oxidoreductase (23DHMPO), EC 1.1.1.86
   (R)-2,3-Dihydroxy-3-methylpentanoate + Nicotinamide adenine dinucleotide phosphate ⇌ (R)-3-Hydroxy-3-methyl-2-oxopentanoate + proton + Nicotinamide adenine dinucleotide phosphate - reduced  (cytoplasm)
   Genes: F597_RS0118120
   MetaNetX MNXR83171

2. (S)-2-Aceto-2-hydroxybutanoate isomerase (2AHBUTI), EC 1.1.1.86, 5.4.99.3
   (S)-2-Aceto-2-hydroxybutanoate ⇌ (R)-3-Hydroxy-3-methyl-2-oxopentanoate  (cytoplasm)
   Genes: F597_RS0118120
   MetaNetX MNXR76597

3. dihydroxy-acid dehydratase (2,3-dihydroxy-3-methylbutanoate) (DHAD1), EC 4.2.1.9
   (R)-2,3-Dihydroxy-3-methylbutanoate → 3-methyl-2-oxobutanoate + Water  (cytoplasm)
   Genes: F597_RS0118105
   MetaNetX MNXR68691

4. 3-methyl-2-oxobutanoate synthase (3MOBS), EC 2.3.3.13, 4.1.3.12
   3-Carboxy-3-hydroxy-4-methylpentanoate + Coenzyme A + proton ⇌ 3-methyl-2-oxobutanoate + Acetyl-CoA + Water  (cytoplasm)
   Genes: F597_RS0118080
   MetaNetX MNXR3135

5. Valine Transaminase (VALTA), EC 2.6.1.42, 2.6.1.6
   2-Oxoglutarate + L-valine ⇌ 3-methyl-2-oxobutanoate + L-glutamate  (cytoplasm)
   Genes: F597_RS0102955
   KEGG R01214; MetaNetX MNXR96230

6. Isoleucine Transaminase (ILETA), EC 2.6.1.42
   2-Oxoglutarate + L-isoleucine ⇌ 3-methyl-2-oxopentanoate + L-glutamate  (cytoplasm)
   Genes: F597_RS0102955
   Rhea 24804; KEGG R02199; MetaNetX MNXR96228

7. 2-oxoisovalerate dehydrogenase (acylating; 3-methyl-2-oxopentanoate) (OIVD3), EC 1.2.1.25
   3-methyl-2-oxopentanoate + Coenzyme A + Nicotinamide adenine dinucleotide → 2-methylbutanoyl-CoA(4-) + Carbon dioxide + Nicotinamide adenine dinucleotide - reduced  (cytoplasm)
   MetaNetX MNXR79602

8. Leucine Transaminase (LEUTA), EC 2.6.1.42, 2.6.1.6, 2.6.1.67
   2-Oxoglutarate + L-leucine ⇌ 4-methyl-2-oxopentanoate + L-glutamate  (cytoplasm)
   Genes: F597_RS0102955
   Rhea 18324; KEGG R01090; MetaNetX MNXR96229

9. 2-oxoisovalerate dehydrogenase (acylating; 4-methyl-2-oxopentaoate) (OIVD1r), EC 1.2.1.25
   4-methyl-2-oxopentanoate + Coenzyme A + Nicotinamide adenine dinucleotide ⇌ Carbon dioxide + Isovaleryl-CoA + Nicotinamide adenine dinucleotide - reduced  (cytoplasm)
   MetaNetX MNXR3955

10. Dihydroxy-acid dehydratase (2,3-dihydroxy-3-methylpentanoate) (DHAD2), EC 4.2.1.9
   (R)-2,3-Dihydroxy-3-methylpentanoate → 3-methyl-2-oxopentanoate + Water  (cytoplasm)
   Genes: F597_RS0118105
   MetaNetX MNXR79704

11. 3-isopropylmalate dehydrogenase (EC 1.1.1.85) (IPMDr)
   3-Carboxy-2-hydroxy-4-methylpentanoate + Nicotinamide adenine dinucleotide ⇌ 3-Carboxy-4-methyl-2-oxopentanoate + proton + Nicotinamide adenine dinucleotide - reduced  (cytoplasm)
   Genes: F597_RS0118100
   MetaNetX MNXR3132

12. 3-isopropylmalate dehydratase (IPPMIa), EC 4.2.1.33
   3-Carboxy-2-hydroxy-4-methylpentanoate ⇌ 2-Isopropylmaleate + Water  (cytoplasm)
   Genes: F597_RS0118090 or F597_RS0118085 or (F597_RS0118090 and F597_RS0118085)
   MetaNetX MNXR3134

13. 2-isopropylmalate hydratase (IPPMIb), EC 4.2.1.33
   2-Isopropylmaleate + Water ⇌ 3-Carboxy-3-hydroxy-4-methylpentanoate  (cytoplasm)
   Genes: F597_RS0118090 or F597_RS0118085 or (F597_RS0118085 and F597_RS0118090)
   MetaNetX MNXR3133

14. ketol-acid reductoisomerase (2,3-dihydroxy-3-methylbutanoate) (KARA1), EC 1.1.1.86
   (R)-2,3-Dihydroxy-3-methylbutanoate + Nicotinamide adenine dinucleotide phosphate ⇌ (S)-2-Acetolactate + proton + Nicotinamide adenine dinucleotide phosphate - reduced  (cytoplasm)
   Genes: F597_RS0118120
   MetaNetX MNXR69294

15. 2-Acetolactate pyruvate-lyase (carboxylating) (ACLS_b), EC 2.2.1.6
   (S)-2-Acetolactate + Thiamine diphosphate ⇌ Hydroxy ethyl Thiamin diphosphate + Pyruvate  (cytoplasm)
   Genes: F597_RS0118110 and F597_RS0118115
   MetaNetX MNXR70454

16. (S)-2-Aceto-2-hydroxybutanoate pyruvate-lyase (carboxylating) (ACHBPL), EC 2.2.1.6
   2-Oxobutanoate + Hydroxy ethyl Thiamin diphosphate ⇌ (S)-2-Aceto-2-hydroxybutanoate + Thiamine diphosphate  (cytoplasm)
   Genes: F597_RS0118115 and F597_RS0118110
   MetaNetX MNXR79679

17. pyruvatethiamin diphosphate acetaldehydetransferase (ACLS_a), EC 2.2.1.6
   proton + Pyruvate + Thiamine diphosphate → Carbon dioxide + Hydroxy ethyl Thiamin diphosphate  (cytoplasm)
   Genes: (F597_RS0118115 and F597_RS0118110) or (unknown gene and F597_RS0117555)
   MetaNetX MNXR73600

18. Lipoamide synthase (LPAMS), EC 1.2.4.1
   S-Acetyldihydrolipoamide + Thiamine diphosphate → Hydroxy ethyl Thiamin diphosphate + lipoamide  (cytoplasm)
   Genes: F597_RS0117555 and unknown gene
   MetaNetX MNXR79609

19. (S)-2-Acetolactate isomerase (ALACI), EC 5.4.99.3, 1.1.1.86
   (S)-2-Acetolactate ⇌ 2-Oxo-3-hydroxyisovalerate  (cytoplasm)
   Genes: F597_RS0118120
   MetaNetX MNXR74397

20. ketol-acid reductoisomerase (2,3-dihydroxy-3-methylbutanoate) (KARA3), EC 1.1.1.86
   (R)-2,3-Dihydroxy-3-methylbutanoate + Nicotinamide adenine dinucleotide phosphate ⇌ 2-Oxo-3-hydroxyisovalerate + proton + Nicotinamide adenine dinucleotide phosphate - reduced  (cytoplasm)
   Genes: F597_RS0118120
   MetaNetX MNXR74267

21. Methylmalonyl Coenzyme A Decarboxylase (MMCD), EC 4.1.1.9
   proton + (S)-methylmalonyl-CoA(5-) → Carbon dioxide + Propanoyl-CoA  (cytoplasm)
   Genes: F597_RS0113430
   MetaNetX MNXR74464

Genes: F597_RS0118120, F597_RS0118080, F597_RS0118115, F597_RS0118110, F597_RS0117555, F597_RS0118105, F597_RS0102955, F597_RS0118100, F597_RS0118090, F597_RS0118085, F597_RS0113430